Biosynthesis of amino acids in Saccharomyces cerevisiae S288C (part 1 of 2)
Subsystem of PanModelwithfullOG (Yeast-Species-GEMs, pan), a genome-scale metabolic model of Saccharomyces cerevisiae S288C. It holds 137 reactions and 359 genes.

reaction | equation | compartment | EC | gene rule | PMID
r_0020: 2-deoxy-D-arabino-heptulosonate 7-phosphate synthetase | D-erythrose 4-phosphate + H2O + phosphoenolpyruvate → 7-phospho-2-dehydro-3-deoxy-D-arabino-heptonic acid + phosphate | mitochondrion | 2.5.1.54 | Metschnikowia_hawaiiensis@Seq_4312 or ARO4 [YBR249C] or ARO3 [YDR035W] or yHMPu5000026142_Citeromyces_matritensis@Seq_6889 or yHMPu5000035261_Candida_ponderosae@Seq_5758 | -
r_0028: 2-methylcitrate synthase | H2O + oxaloacetate + propionyl-CoA → 2-methylcitrate + CoA + H+ | mitochondrion | 2.3.3.1 | CIT3 [YPR001W] | -
r_0030: 2-oxo-4-methyl-3-carboxypentanoate decarboxylation | (2S)-2-isopropyl-3-oxosuccinate + H+ → 4-methyl-2-oxopentanoate + CO2 | mitochondrion | 2.6.1.42 | BAT1 [YHR208W] or yHAB155_Kazachstania_spencerorum@Seq_281 or yHAB166_Kazachstania_yakushimaensis@Seq_1426 or yHAB166_Kazachstania_yakushimaensis@Seq_638 or yHMPu5000026145_Ambrosiozyma_vanderkliftii@Seq_5611 or yHMPu5000035665_Middelhovenomyces_tepae@Seq_6032 | -
r_0700: leucine transaminase | 2-oxoglutarate + L-leucine ⇌ 4-methyl-2-oxopentanoate + L-glutamate | mitochondrion | 2.6.1.42 | BAT1 [YHR208W] or yHAB155_Kazachstania_spencerorum@Seq_281 or yHAB166_Kazachstania_yakushimaensis@Seq_1426 or yHAB166_Kazachstania_yakushimaensis@Seq_638 or yHMPu5000026145_Ambrosiozyma_vanderkliftii@Seq_5611 or yHMPu5000035665_Middelhovenomyces_tepae@Seq_6032 | -
r_0118: acteylornithine transaminase | 2-acetamido-5-oxopentanoate + L-glutamate → 2-oxoglutarate + N(2)-acetyl-L-ornithine | mitochondrion | 2.6.1.11 | ARG8 [YOL140W] | -
r_0664: isoleucine transaminase | 2-oxoglutarate + L-isoleucine ⇌ (S)-3-methyl-2-oxopentanoate + L-glutamate | mitochondrion | 2.6.1.42 | BAT1 [YHR208W] or yHAB155_Kazachstania_spencerorum@Seq_281 or yHAB166_Kazachstania_yakushimaensis@Seq_1426 or yHAB166_Kazachstania_yakushimaensis@Seq_638 or yHMPu5000026145_Ambrosiozyma_vanderkliftii@Seq_5611 or yHMPu5000035665_Middelhovenomyces_tepae@Seq_6032 | -
r_0217: aspartate transaminase | L-glutamate + oxaloacetate → 2-oxoglutarate + L-aspartate | mitochondrion | 2.6.1.1 | AAT1 [YKL106W] | -
r_0674: L-alanine transaminase | 2-oxoglutarate + L-alanine ⇌ L-glutamate + pyruvate | mitochondrion | 2.6.1.2 | ALT1 [YLR089C] or yHAB160_Kazachstania_kunashirensis@Seq_726 | -
r_0761: N-acteylglutamate synthase | acetyl-CoA + L-glutamate ⇌ CoA + H+ + N-acetyl-L-glutamate | mitochondrion | 2.3.1.1, 2.3.1.35 | ARG2 [YJL071W] or ARG7 [YMR062C] | -
r_0115: acetylglutamate kinase | ATP + N-acetyl-L-glutamate → ADP + N-acetyl-L-gamma-glutamyl phosphate | mitochondrion | 1.2.1.38, 2.7.2.8 | ARG56 [YER069W] or yHMPu5000026142_Citeromyces_matritensis@Seq_7672 | -
r_0759: N-acetyl-g-glutamyl-phosphate reductase | H+ + N-acetyl-L-gamma-glutamyl phosphate + NADPH → 2-acetamido-5-oxopentanoate + NADP(+) + phosphate | mitochondrion | 1.2.1.38, 2.7.2.8 | ARG56 [YER069W] or yHMPu5000026142_Citeromyces_matritensis@Seq_7672 | -
r_2131: isocitrate dehydrogenase | isocitrate + NADP(+) → 2-oxoglutarate + CO2 + NADPH | mitochondrion | 1.1.1.42 | Ambrosiozyma_monospora@Seq_854 or Metschnikowia_hawaiiensis@Seq_4300 or IDP1 [YDL066W] or yHAB166_Kazachstania_yakushimaensis@Seq_2657 or yHMPu5000034950_Citeromyces_hawaiiensis@Seq_2199 or yHMPu5000034952_Citeromyces_siamensis@Seq_1236 or yHMPu5000034952_Citeromyces_siamensis@Seq_2900 or yHMPu5000034952_Citeromyces_siamensis@Seq_6725 or yHMPu5000034973_Danielozyma_ontarioensis@Seq_3904 or yHMPu5000034973_Danielozyma_ontarioensis@Seq_662 or yHMPu5000035335_Candida_blattae@Seq_995 | -
r_0682: L-erythro-4-hydroxyglutamate:2-oxoglutarate aminotransferase | 2-oxoglutarate + erythro-4-hydroxy-L-glutamic acid → 4-hydroxy-2-oxoglutarate + L-glutamate | mitochondrion | 2.6.1.1 | AAT1 [YKL106W] | -
r_0818: ornithine transacetylase | L-glutamate + N(2)-acetyl-L-ornithine → N-acetyl-L-glutamate + ornithine | mitochondrion | 2.3.1.1, 2.3.1.35 | ARG7 [YMR062C] | -
r_1088: valine transaminase, mitochondiral | 2-oxoglutarate + L-valine ⇌ 3-methyl-2-oxobutanoate + L-glutamate | mitochondrion | 2.6.1.42 | BAT1 [YHR208W] or yHAB155_Kazachstania_spencerorum@Seq_281 or yHAB166_Kazachstania_yakushimaensis@Seq_1426 or yHAB166_Kazachstania_yakushimaensis@Seq_638 or yHMPu5000026145_Ambrosiozyma_vanderkliftii@Seq_5611 or yHMPu5000035665_Middelhovenomyces_tepae@Seq_6032 | -
r_0025: 2-isopropylmalate synthase | 3-methyl-2-oxobutanoate + acetyl-CoA + H2O → 2-isopropylmalate + CoA + H+ | mitochondrion | 2.3.3.13 | Metschnikowia_hamakuensis@Seq_5396 or LEU4 [YNL104C] or yHMPu5000034952_Citeromyces_siamensis@Seq_1682 or yHMPu5000035274_Wickerhamomyces_alni@Seq_3662 or yHMPu5000035703_Cyberlindnera_americana@Seq_448 | -
r_1838: homocitrate synthase | 2-oxoglutarate + acetyl-CoA + H2O → CoA + H+ + homocitrate | mitochondrion | 2.3.3.14 | Candida_sojae@Seq_1603 or Metschnikowia_borealis@Seq_1334 or Metschnikowia_borealis@Seq_3122 or Metschnikowia_ipomoeae@Seq_5077 or Saccharomyces_eubayanus@Seq_3892 or LYS21 [YDL131W] or yHMPu5000034604_Sporopachydermia_lactativora@Seq_3827 or yHMPu5000034631_Martiniozyma_abiesophila@Seq_12460 or yHMPu5000034665_Kodamaea_laetipori@Seq_1974 or yHMPu5000034665_Kodamaea_laetipori@Seq_3839 or yHMPu5000034670_Blastobotrys_proliferans@Seq_3381 or yHMPu5000034952_Citeromyces_siamensis@Seq_3768 or yHMPu5000034952_Citeromyces_siamensis@Seq_661 | -
r_0027: 2-methylcitrate dehydratase | homocitrate ⇌ but-1-ene-1,2,4-tricarboxylic acid + H2O | mitochondrion | 4.2.1.36 | Spathaspora_gorwiae@Seq_4610 or LYS4 [YDR234W] or yHMPu5000034950_Citeromyces_hawaiiensis@Seq_766 | -
r_0542: homoacontinate hydratase | but-1-ene-1,2,4-tricarboxylic acid + H2O ⇌ homoisocitrate | mitochondrion | 4.2.1.36 | Metschnikowia_arizonensis@Seq_254 or Metschnikowia_lockheadii@Seq_3653 or Spathaspora_gorwiae@Seq_4610 or LYS4 [YDR234W] or ACO2 [YJL200C] or yHAB155_Kazachstania_spencerorum@Seq_2824 or yHAB155_Kazachstania_spencerorum@Seq_2874 or yHMPu5000034655_Botryozyma_nematodophila@Seq_7088 or yHMPu5000034655_Botryozyma_nematodophila@Seq_7130 or yHMPu5000034673_Blastobotrys_nivea@Seq_7588 or yHMPu5000034918_Nakazawaea_holstii@Seq_1659 or yHMPu5000034918_Nakazawaea_holstii@Seq_1852 or yHMPu5000034918_Nakazawaea_holstii@Seq_4004 or yHMPu5000034918_Nakazawaea_holstii@Seq_4259 or yHMPu5000034950_Citeromyces_hawaiiensis@Seq_1684 or yHMPu5000034950_Citeromyces_hawaiiensis@Seq_766 or yHMPu5000034952_Citeromyces_siamensis@Seq_2436 or yHMPu5000034952_Citeromyces_siamensis@Seq_5426 or yHMPu5000035672_Phaffomyces_thermotolerans@Seq_5085 or yHMPu5000035675_Kregervanrija_fluxuum@Seq_3702 | -
r_0545: homoisocitrate dehydrogenase | homoisocitrate + NAD → 2-oxoadipic acid + CO2 + H+ + NADH | mitochondrion | 1.1.1.87 | LYS12 [YIL094C] or yHMPu5000035658_Starmera_amethionina@Seq_3659 | -
r_0016: 2-aceto-2-hydroxybutanoate synthase | 2-oxobutanoate + H+ + pyruvate → (S)-2-acetyl-2-hydroxybutanoate + CO2 | mitochondrion | 2.2.1.6 | (ILV6 [YCL009C] and Metschnikowia_borealis@Seq_1184) or (ILV6 [YCL009C] and Metschnikowia_mauinuiana@Seq_1041) or (ILV6 [YCL009C] and ILV2 [YMR108W]) or (ILV6 [YCL009C] and yHAB134_Kazachstania_turicensis@Seq_719) or (ILV6 [YCL009C] and yHMPu5000034673_Blastobotrys_nivea@Seq_8870) or (ILV6 [YCL009C] and yHMPu5000034877_Tetrapisispora_namnaonensis@Seq_1500) or (ILV6 [YCL009C] and yHMPu5000034877_Tetrapisispora_namnaonensis@Seq_5739) or (ILV6 [YCL009C] and yHMPu5000035665_Middelhovenomyces_tepae@Seq_3410) or Metschnikowia_borealis@Seq_1184 or Metschnikowia_mauinuiana@Seq_1041 or ILV2 [YMR108W] or yHAB134_Kazachstania_turicensis@Seq_719 or yHMPu5000034673_Blastobotrys_nivea@Seq_8870 or yHMPu5000034877_Tetrapisispora_namnaonensis@Seq_1500 or yHMPu5000034877_Tetrapisispora_namnaonensis@Seq_5739 or yHMPu5000035665_Middelhovenomyces_tepae@Seq_3410 | -
r_0669: ketol-acid reductoisomerase (2-aceto-2-hydroxybutanoate) | (S)-2-acetyl-2-hydroxybutanoate + H+ + NADPH → (2R,3R)-2,3-dihydroxy-3-methylpentanoate + NADP(+) | mitochondrion | 1.1.1.86 | Ambrosiozyma_monospora@Seq_6876 or Metschnikowia_hamakuensis@Seq_3826 or Metschnikowia_ipomoeae@Seq_2167 or Metschnikowia_lockheadii@Seq_3880 or ILV5 [YLR355C] or yHMPu5000034631_Martiniozyma_abiesophila@Seq_5378 | -
r_0353: dihydroxy-acid dehydratase (2,3-dihydroxy-3-methylpentanoate) | (2R,3R)-2,3-dihydroxy-3-methylpentanoate → (S)-3-methyl-2-oxopentanoate + H2O | mitochondrion | 4.2.1.9 | ILV3 [YJR016C] or yHAB147_Kazachstania_taianensis@Seq_4813 or yHAB155_Kazachstania_spencerorum@Seq_4100 or yHMPu5000034947_Ambrosiozyma_philentoma@Seq_1769 or yHMPu5000034947_Ambrosiozyma_philentoma@Seq_3826 or yHMPu5000034952_Citeromyces_siamensis@Seq_7723 or yHMPu5000035261_Candida_ponderosae@Seq_1616 | -
r_0097: acetolactate synthase | H+ + 2 pyruvate → 2-acetyllactic acid + CO2 | mitochondrion | 2.2.1.6 | (ILV6 [YCL009C] and Metschnikowia_borealis@Seq_1184) or (ILV6 [YCL009C] and Metschnikowia_mauinuiana@Seq_1041) or (ILV6 [YCL009C] and ILV2 [YMR108W]) or (ILV6 [YCL009C] and yHAB134_Kazachstania_turicensis@Seq_719) or (ILV6 [YCL009C] and yHMPu5000034673_Blastobotrys_nivea@Seq_8870) or (ILV6 [YCL009C] and yHMPu5000034877_Tetrapisispora_namnaonensis@Seq_1500) or (ILV6 [YCL009C] and yHMPu5000034877_Tetrapisispora_namnaonensis@Seq_5739) or (ILV6 [YCL009C] and yHMPu5000035665_Middelhovenomyces_tepae@Seq_3410) or Metschnikowia_borealis@Seq_1184 or Metschnikowia_mauinuiana@Seq_1041 or ILV2 [YMR108W] or yHAB134_Kazachstania_turicensis@Seq_719 or yHMPu5000034673_Blastobotrys_nivea@Seq_8870 or yHMPu5000034877_Tetrapisispora_namnaonensis@Seq_1500 or yHMPu5000034877_Tetrapisispora_namnaonensis@Seq_5739 or yHMPu5000035665_Middelhovenomyces_tepae@Seq_3410 | -
r_0096: acetohydroxy acid isomeroreductase | 2-acetyllactic acid + H+ + NADPH → (R)-2,3-dihydroxy-3-methylbutanoate + NADP(+) | mitochondrion | 1.1.1.86 | Ambrosiozyma_monospora@Seq_6876 or Metschnikowia_hamakuensis@Seq_3826 or Metschnikowia_ipomoeae@Seq_2167 or Metschnikowia_lockheadii@Seq_3880 or ILV5 [YLR355C] or yHMPu5000034631_Martiniozyma_abiesophila@Seq_5378 | -
r_0352: dihydroxy-acid dehydratase (2,3-dihydroxy-3-methylbutanoate) | (R)-2,3-dihydroxy-3-methylbutanoate → 3-methyl-2-oxobutanoate + H2O | mitochondrion | 4.2.1.9 | ILV3 [YJR016C] or yHAB147_Kazachstania_taianensis@Seq_4813 or yHAB155_Kazachstania_spencerorum@Seq_4100 or yHMPu5000034947_Ambrosiozyma_philentoma@Seq_1769 or yHMPu5000034947_Ambrosiozyma_philentoma@Seq_3826 or yHMPu5000034952_Citeromyces_siamensis@Seq_7723 or yHMPu5000035261_Candida_ponderosae@Seq_1616 | -
r_0060: 3-isopropylmalate dehydratase | (2R,3S)-3-isopropylmalate ⇌ 2-isopropylmaleic acid + H2O | cytoplasm | 4.2.1.33 | Metschnikowia_ipomoeae@Seq_1946 or Spathaspora_gorwiae@Seq_365 or LEU1 [YGL009C] or yHMPu5000034952_Citeromyces_siamensis@Seq_6028 | -
r_0023: 2-isopropylmalate hydratase | 2-isopropylmaleic acid + H2O ⇌ 2-isopropylmalate | cytoplasm | 4.2.1.33 | Metschnikowia_ipomoeae@Seq_1946 or Spathaspora_gorwiae@Seq_365 or LEU1 [YGL009C] | -
r_0061: 3-isopropylmalate dehydrogenase | (2R,3S)-3-isopropylmalate + NAD → (2S)-2-isopropyl-3-oxosuccinate + H+ + NADH | cytoplasm | 1.1.1.85 | Metschnikowia_matae@Seq_6346 or LEU2 [YCL018W] or yHAB155_Kazachstania_spencerorum@Seq_6217 or yHMPu5000034607_Saccharomycopsis_capsularis@Seq_5414 | -
r_0029: 2-oxo-4-methyl-3-carboxypentanoate decarboxylation | (2S)-2-isopropyl-3-oxosuccinate + H+ → 4-methyl-2-oxopentanoate + CO2 | cytoplasm | 2.6.1.42 | BAT1 [YHR208W] or yHAB155_Kazachstania_spencerorum@Seq_281 or yHAB166_Kazachstania_yakushimaensis@Seq_1426 or yHAB166_Kazachstania_yakushimaensis@Seq_638 or yHMPu5000026145_Ambrosiozyma_vanderkliftii@Seq_5611 or yHMPu5000035665_Middelhovenomyces_tepae@Seq_6032 | -
r_0699: leucine transaminase | 2-oxoglutarate + L-leucine ⇌ 4-methyl-2-oxopentanoate + L-glutamate | cytoplasm | 2.6.1.42 | BAT1 [YHR208W] or yHAB155_Kazachstania_spencerorum@Seq_281 or yHAB166_Kazachstania_yakushimaensis@Seq_1426 or yHAB166_Kazachstania_yakushimaensis@Seq_638 or yHMPu5000026145_Ambrosiozyma_vanderkliftii@Seq_5611 or yHMPu5000035665_Middelhovenomyces_tepae@Seq_6032 | -
r_0018: 2-aminoadipate transaminase | 2-oxoadipic acid + L-glutamate ⇌ 2-oxoglutarate + L-2-aminoadipate | cytoplasm | 2.6.1.39, 2.6.1.57, 2.6.1.7 | YER152C or ARO8 [YGL202W] or BNA3 [YJL060W] or yHAB134_Kazachstania_turicensis@Seq_953 or yHAB155_Kazachstania_spencerorum@Seq_3344 | -
r_0216: aspartate transaminase | 2-oxoglutarate + L-aspartate ⇌ L-glutamate + oxaloacetate | cytoplasm | 2.6.1.1 | AAT2 [YLR027C] or yHMPu5000034594_Starmera_quercuum@Seq_2191 or Xylona_heveae@Seq_4067 or AAT1 [YKL106W] or yHMPu5000035261_Candida_ponderosae@Seq_4094 | -
r_0468: glutamate 5-kinase | ATP + L-glutamate → ADP + L-gamma-glutamyl phosphate | cytoplasm | 2.7.2.11 | PRO1 [YDR300C] | -
r_0473: glutamate-5-semialdehyde dehydrogenase | H+ + L-gamma-glutamyl phosphate + NADPH → L-glutamic 5-semialdehyde + NADP(+) + phosphate | cytoplasm | 1.2.1.41 | Metschnikowia_hamakuensis@Seq_2484 or PRO2 [YOR323C] or yHMPu5000026142_Citeromyces_matritensis@Seq_3991 or yHMPu5000034615_Saturnispora_zaruensis@Seq_3269 | -
r_0659: isocitrate dehydrogenase (NADP) | isocitrate + NADP(+) → 2-oxoglutarate + CO2 + NADPH | cytoplasm | 1.1.1.42 | Ambrosiozyma_monospora@Seq_854 or Metschnikowia_hawaiiensis@Seq_4300 or IDP1 [YDL066W] or yHAB166_Kazachstania_yakushimaensis@Seq_2657 or yHMPu5000034950_Citeromyces_hawaiiensis@Seq_2199 or yHMPu5000034952_Citeromyces_siamensis@Seq_1236 or yHMPu5000034952_Citeromyces_siamensis@Seq_2900 or yHMPu5000034952_Citeromyces_siamensis@Seq_6725 or yHMPu5000034973_Danielozyma_ontarioensis@Seq_3904 or yHMPu5000034973_Danielozyma_ontarioensis@Seq_662 or yHMPu5000035335_Candida_blattae@Seq_995 | -
r_0472: glutamate synthase (NADH2) | 2-oxoglutarate + H+ + L-glutamine + NADH → 2 L-glutamate + NAD | cytoplasm | 1.4.1.14 | Metschnikowia_continentalis@Seq_3306 or Spathaspora_hagerdaliae@Seq_5360 or GLT1 [YDL171C] or yHMPu5000034631_Martiniozyma_abiesophila@Seq_9951 or yHMPu5000035274_Wickerhamomyces_alni@Seq_815 or yHMPu5000035662_Meyerozyma_caribbica@Seq_3894 | -
r_0476: glutamine synthetase | ammonium + ATP + L-glutamate → ADP + H+ + L-glutamine + phosphate | cytoplasm | 6.3.1.2 | Metschnikowia_matae_maris@Seq_5373 or GLN1 [YPR035W] or yHAB158_Kazachstania_viticola@Seq_4078 or yHAB160_Kazachstania_kunashirensis@Seq_4887 or yHMPu5000034623_Pichia_norvegensis@Seq_3586 or yHMPu5000034655_Botryozyma_nematodophila@Seq_5697 or yHMPu5000035699_Cyberlindnera_maclurae@Seq_3671 | -
r_0203: anthranilate synthase | chorismate + L-glutamine → anthranilate + H+ + L-glutamate + pyruvate | cytoplasm | 4.1.3.27 | (Metschnikowia_hamakuensis@Seq_4127 and TRP3 [YKL211C]) or (Metschnikowia_hamakuensis@Seq_4127 and yHMPu5000035261_Candida_ponderosae@Seq_6000) or (TRP2 [YER090W] and TRP3 [YKL211C]) or (TRP2 [YER090W] and yHMPu5000035261_Candida_ponderosae@Seq_6000) or (yHMPu5000035673_Candida_orba@Seq_4259 and TRP3 [YKL211C]) or (yHMPu5000035673_Candida_orba@Seq_4259 and yHMPu5000035261_Candida_ponderosae@Seq_6000) | -
r_0202: anthranilate phosphoribosyltransferase | anthranilate + PRPP → diphosphate + N-(5-phospho-beta-D-ribosyl)anthranilate | cytoplasm | 2.4.2.18 | TRP4 [YDR354W] | -
r_0913: phosphoribosylanthranilate isomerase | N-(5-phospho-beta-D-ribosyl)anthranilate → 1-(2-carboxyphenylamino)-1-deoxy-D-ribulose 5-phosphate | cytoplasm | 5.3.1.24 | TRP1 [YDR007W] | -
r_0566: indole-3-glycerol-phosphate synthase | 1-(2-carboxyphenylamino)-1-deoxy-D-ribulose 5-phosphate + H+ → 1-C-(indol-3-yl)glycerol 3-phosphate + CO2 + H2O | cytoplasm | 4.1.1.48, 4.1.3.27 | TRP3 [YKL211C] or yHMPu5000035261_Candida_ponderosae@Seq_6000 | -
r_1055: tryptophan synthase (indoleglycerol phosphate) | 1-C-(indol-3-yl)glycerol 3-phosphate + L-serine → glyceraldehyde 3-phosphate + H2O + L-tryptophan | cytoplasm | 4.2.1.20 | Metschnikowia_borealis@Seq_5565 or Metschnikowia_mauinuiana@Seq_1034 or TRP5 [YGL026C] or yHMPu5000026142_Citeromyces_matritensis@Seq_4089 or yHMPu5000034952_Citeromyces_siamensis@Seq_11989 or yHMPu5000034952_Citeromyces_siamensis@Seq_4645 or yHMPu5000034952_Citeromyces_siamensis@Seq_6820 or yHMPu5000035679_Candida_rhagii@Seq_5548 | -
r_0450: fructose-bisphosphate aldolase | D-fructose 1,6-bisphosphate ⇌ dihydroxyacetone phosphate + glyceraldehyde 3-phosphate | cytoplasm | 4.1.2.13 | Torulaspora_delbrueckii@Seq_2840 or FBA1 [YKL060C] or yHMPu5000034862_Zygotorulaspora_florentina@Seq_299 or yHMPu5000034950_Citeromyces_hawaiiensis@Seq_7155 or yHMPu5000035244_Candida_incommunis@Seq_1427 | -
r_0322: D-fructose 1-phosphate D-glyceraldehyde-3-phosphate-lyase | D-fructose 1-phosphate ⇌ D-glyceraldehyde + dihydroxyacetone phosphate | cytoplasm | 4.1.2.13 | Torulaspora_delbrueckii@Seq_2840 or FBA1 [YKL060C] or yHMPu5000034862_Zygotorulaspora_florentina@Seq_299 or yHMPu5000034950_Citeromyces_hawaiiensis@Seq_7155 or yHMPu5000035244_Candida_incommunis@Seq_1427 | -
r_0990: sedoheptulose 1,7-bisphosphate D-glyceraldehyde-3-phosphate-lyase | sedoheptulose 1,7-bisphosphate ⇌ D-erythrose 4-phosphate + dihydroxyacetone phosphate | cytoplasm | 4.1.2.13 | Torulaspora_delbrueckii@Seq_2840 or FBA1 [YKL060C] or yHMPu5000034862_Zygotorulaspora_florentina@Seq_299 or yHMPu5000034950_Citeromyces_hawaiiensis@Seq_7155 or yHMPu5000035244_Candida_incommunis@Seq_1427 | -
r_0042: 3-deoxy-D-arabino-heptulosonate 7-phosphate synthetase | D-erythrose 4-phosphate + H2O + phosphoenolpyruvate → 7-phospho-2-dehydro-3-deoxy-D-arabino-heptonic acid + phosphate | cytoplasm | 2.5.1.54 | Metschnikowia_hawaiiensis@Seq_4312 or ARO4 [YBR249C] or ARO3 [YDR035W] or yHMPu5000026142_Citeromyces_matritensis@Seq_6889 or yHMPu5000035261_Candida_ponderosae@Seq_5758 | -
r_0040: 3-dehydroquinate synthase | 7-phospho-2-dehydro-3-deoxy-D-arabino-heptonic acid → 3-dehydroquinate + phosphate | cytoplasm | 1.1.1.25, 2.5.1.19, 2.7.1.71, 4.2.1.10, 4.2.3.4 | Metschnikowia_mauinuiana@Seq_691 or ARO1 [YDR127W] or yHAB155_Kazachstania_spencerorum@Seq_3586 or yHAB155_Kazachstania_spencerorum@Seq_5695 or yHMPu5000034615_Saturnispora_zaruensis@Seq_3795 | -
r_0039: 3-dehydroquinate dehydratase | 3-dehydroquinate → 3-dehydroshikimate + H2O | cytoplasm | 1.1.1.25, 2.5.1.19, 2.7.1.71, 4.2.1.10, 4.2.3.4 | Metschnikowia_mauinuiana@Seq_691 or ARO1 [YDR127W] or yHAB155_Kazachstania_spencerorum@Seq_3586 or yHAB155_Kazachstania_spencerorum@Seq_5695 or yHMPu5000034615_Saturnispora_zaruensis@Seq_3795 | -
r_0996: shikimate dehydrogenase | 3-dehydroshikimate + H+ + NADPH → NADP(+) + shikimate | cytoplasm | 1.1.1.25, 2.5.1.19, 2.7.1.71, 4.2.1.10, 4.2.3.4 | Metschnikowia_mauinuiana@Seq_691 or ARO1 [YDR127W] or yHAB155_Kazachstania_spencerorum@Seq_3586 or yHAB155_Kazachstania_spencerorum@Seq_5695 or yHMPu5000034615_Saturnispora_zaruensis@Seq_3795 | -
r_0997: shikimate kinase | ATP + shikimate → 3-phosphoshikimic acid + ADP + H+ | cytoplasm | 1.1.1.25, 2.5.1.19, 2.7.1.71, 4.2.1.10, 4.2.3.4 | Metschnikowia_mauinuiana@Seq_691 or ARO1 [YDR127W] or yHAB155_Kazachstania_spencerorum@Seq_3586 or yHAB155_Kazachstania_spencerorum@Seq_5695 or yHMPu5000034615_Saturnispora_zaruensis@Seq_3795 | -
r_0065: 3-phosphoshikimate 1-carboxyvinyltransferase | 3-phosphoshikimic acid + phosphoenolpyruvate → 5-O-(1-carboxyvinyl)-3-phosphoshikimic acid + phosphate | cytoplasm | 1.1.1.25, 2.5.1.19, 2.7.1.71, 4.2.1.10, 4.2.3.4 | Metschnikowia_mauinuiana@Seq_691 or ARO1 [YDR127W] or yHAB155_Kazachstania_spencerorum@Seq_3586 or yHAB155_Kazachstania_spencerorum@Seq_5695 or yHMPu5000034615_Saturnispora_zaruensis@Seq_3795 | -
r_0279: chorismate synthase | 5-O-(1-carboxyvinyl)-3-phosphoshikimic acid → chorismate + phosphate | cytoplasm | 4.2.3.5 | ARO2 [YGL148W] or yHAB134_Kazachstania_turicensis@Seq_4004 | -
r_0278: chorismate mutase | chorismate → prephenate | cytoplasm | 5.4.99.5 | ARO7 [YPR060C] | -
r_0938: prephenate dehydratase | H+ + prephenate → CO2 + H2O + keto-phenylpyruvate | cytoplasm | 4.2.1.51 | PHA2 [YNL316C] | -
r_0851: phenylalanine transaminase | 2-oxoglutarate + L-phenylalanine ⇌ keto-phenylpyruvate + L-glutamate | cytoplasm | 2.6.1.39, 2.6.1.57 | ARO8 [YGL202W] or yHAB134_Kazachstania_turicensis@Seq_953 | -
r_0538: histidinol-phosphate transaminase | 3-(imidazol-4-yl)-2-oxopropyl dihydrogen phosphate + L-glutamate → 2-oxoglutarate + L-histidinol phosphate | cytoplasm | 2.6.1.9 | HIS5 [YIL116W] or yHMPu5000034631_Martiniozyma_abiesophila@Seq_8109 | -
r_0663: isoleucine transaminase | 2-oxoglutarate + L-isoleucine ⇌ (S)-3-methyl-2-oxopentanoate + L-glutamate | cytoplasm | 2.6.1.42 | BAT1 [YHR208W] or yHAB155_Kazachstania_spencerorum@Seq_281 or yHAB166_Kazachstania_yakushimaensis@Seq_1426 or yHAB166_Kazachstania_yakushimaensis@Seq_638 or yHMPu5000026145_Ambrosiozyma_vanderkliftii@Seq_5611 or yHMPu5000035665_Middelhovenomyces_tepae@Seq_6032 | -
r_0918: phosphoserine transaminase | 3-phospho-hydroxypyruvate + L-glutamate → 2-oxoglutarate + 3-phospho-serine | cytoplasm | 2.6.1.52 | SER1 [YOR184W] | -
r_0681: L-erythro-4-hydroxyglutamate:2-oxoglutarate aminotransferase | 2-oxoglutarate + erythro-4-hydroxy-L-glutamic acid → 4-hydroxy-2-oxoglutarate + L-glutamate | cytoplasm | 2.6.1.1 | AAT2 [YLR027C] | -
r_0989: saccharopine dehydrogenase (NADP, L-glutamate forming) | H+ + L-allysine + L-glutamate + NADPH → H2O + L-saccharopine + NADP(+) | cytoplasm | 1.5.1.10 | LYS9 [YNR050C] | -
r_0988: saccharopine dehydrogenase (NAD, L-lysine forming) | H2O + L-saccharopine + NAD → 2-oxoglutarate + H+ + L-lysine + NADH | cytoplasm | 1.5.1.7 | LYS1 [YIR034C] or yHAB155_Kazachstania_spencerorum@Seq_4492 or yHAB160_Kazachstania_kunashirensis@Seq_4958 or yHMPu5000035268_Wickerhamomyces_hampshirensis@Seq_3566 | -
r_1056: tryptophan transaminase | 2-oxoglutarate + L-tryptophan → indole-3-pyruvate + L-glutamate | cytoplasm | 2.6.1.39, 2.6.1.57 | Ascoidea_asiatica@Seq_7284 or Aspergillus_nidulans@Seq_6797 or ARO8 [YGL202W] or yHAB134_Kazachstania_turicensis@Seq_953 or yHMPu5000034614_Saturnispora_silvae@Seq_1303 | -
r_1063: tyrosine transaminase | 3-(4-hydroxyphenyl)pyruvate + L-glutamate ⇌ 2-oxoglutarate + L-tyrosine | cytoplasm | 2.6.1.39, 2.6.1.57 | ARO8 [YGL202W] or yHAB134_Kazachstania_turicensis@Seq_953 | -
r_1087: valine transaminase | 2-oxoglutarate + L-valine ⇌ 3-methyl-2-oxobutanoate + L-glutamate | cytoplasm | 2.6.1.42 | BAT1 [YHR208W] or yHAB155_Kazachstania_spencerorum@Seq_281 or yHAB166_Kazachstania_yakushimaensis@Seq_1426 or yHAB166_Kazachstania_yakushimaensis@Seq_638 or yHMPu5000026145_Ambrosiozyma_vanderkliftii@Seq_5611 or yHMPu5000035665_Middelhovenomyces_tepae@Seq_6032 | -
r_0024: 2-isopropylmalate synthase | 3-methyl-2-oxobutanoate + acetyl-CoA + H2O → 2-isopropylmalate + CoA + H+ | cytoplasm | 2.3.3.13 | Metschnikowia_hamakuensis@Seq_5396 or LEU4 [YNL104C] or yHMPu5000034952_Citeromyces_siamensis@Seq_1682 or yHMPu5000035274_Wickerhamomyces_alni@Seq_3662 or yHMPu5000035703_Cyberlindnera_americana@Seq_448 | -
r_0917: phosphoserine phosphatase (L-serine) | 3-phospho-serine + H2O → L-serine + phosphate | cytoplasm | 3.1.3.3 | SER2 [YGR208W] | -
r_0309: cystathionine beta-synthase | L-homocysteine + L-serine → H2O + L-cystathionine | cytoplasm | 4.2.1.22 | CYS4 [YGR155W] or yHMPu5000034950_Citeromyces_hawaiiensis@Seq_516 or yHMPu5000034952_Citeromyces_siamensis@Seq_3730 or yHMPu5000035703_Cyberlindnera_americana@Seq_316 | -
r_0308: cystathionine b-lyase | H2O + L-cystathionine → ammonium + L-homocysteine + pyruvate | cytoplasm | 4.4.1.8 | IRC7 [YFR055W] or STR3 [YGL184C] | -
r_0085: 5-methyltetrahydropteroyltriglutamate-homocysteine S-methyltransferase | 5-methyltetrahydropteroyltri-L-glutamic acid + L-homocysteine → L-methionine + tetrahydropteroyltri-L-glutamic acid | cytoplasm | 2.1.1.14 | Metschnikowia_borealis@Seq_5140 or MET6 [YER091C] or yHMPu5000034631_Martiniozyma_abiesophila@Seq_146 or yHMPu5000035261_Candida_ponderosae@Seq_5480 or yHMPu5000041818_Magnusiomyces_tetrasperma@Seq_3150 | -
r_0726: methionine adenosyltransferase | ATP + H2O + L-methionine → diphosphate + phosphate + S-adenosyl-L-methionine | cytoplasm | 2.5.1.6 | Metschnikowia_matae_maris@Seq_1368 or SAM2 [YDR502C] or yHMPu5000034952_Citeromyces_siamensis@Seq_11893 or yHMPu5000035242_Zygoascus_ofunaensis@Seq_5221 or yHMPu5000035662_Meyerozyma_caribbica@Seq_3682 | -